One subsystem of AGORA2 Paeniclostridium sordellii R26833, a genome-scale metabolic model of Paeniclostridium sordellii R26833, version 2.01: 6 reactions and 11 genes.
Reactions are grouped by the subsystem they have in other AGORA2 strains.

1. UTP-Glucose-1-Phosphate Uridylyltransferase, EC 2.7.7.9
   D-Glucose 1-phosphate + H+ + UTP ⇌ Diphosphate + UDPglucose  (cytoplasm)
   Genes: Paeniclostridium_sordellii_R26833__.RAST.CDS.2152 or Paeniclostridium_sordellii_R26833__.RAST.CDS.2105 or Paeniclostridium_sordellii_R26833__.RAST.CDS.2446 or Paeniclostridium_sordellii_R26833__.RAST.CDS.2167

2. UDPglucose 4-Epimerase, EC 5.1.3.2
   UDPglucose ⇌ UDP-D-galactose(2-)  (cytoplasm)
   Genes: Paeniclostridium_sordellii_R26833__.RAST.CDS.2445

3. Galactose-1-Phosphate Uridylyltransferase, EC 2.7.7.10, 2.7.7.64
   D-galactopyranose 1-phosphate + H+ + UTP ⇌ Diphosphate + UDP-D-galactose(2-)  (cytoplasm)
   Genes: Paeniclostridium_sordellii_R26833__.RAST.CDS.2041 or Paeniclostridium_sordellii_R26833__.RAST.CDS.663

4. b-galactosidase, EC 3.2.1.23
   H2O + Lactose → D-Galactose + D-glucose  (cytoplasm)
   Genes: Paeniclostridium_sordellii_R26833__.RAST.CDS.1771 or Paeniclostridium_sordellii_R26833__.RAST.CDS.1772

5. Galactokinase, EC 2.7.1.6
   ATP + D-Galactose → ADP + D-galactopyranose 1-phosphate + H+  (cytoplasm)
   Genes: Paeniclostridium_sordellii_R26833__.RAST.CDS.664

6. Tagatose-bisphosphate aldolase, EC 4.1.2.40
   D-Tagatose 1,6-biphosphate ⇌ Dihydroxyacetone phosphate + Glyceraldehyde 3-phosphate  (cytoplasm)
   Genes: Paeniclostridium_sordellii_R26833__.RAST.CDS.2666

Genes: Paeniclostridium_sordellii_R26833__.RAST.CDS.664, Paeniclostridium_sordellii_R26833__.RAST.CDS.2041, Paeniclostridium_sordellii_R26833__.RAST.CDS.663, Paeniclostridium_sordellii_R26833__.RAST.CDS.2152, Paeniclostridium_sordellii_R26833__.RAST.CDS.2105, Paeniclostridium_sordellii_R26833__.RAST.CDS.2446, Paeniclostridium_sordellii_R26833__.RAST.CDS.2167, Paeniclostridium_sordellii_R26833__.RAST.CDS.1771, Paeniclostridium_sordellii_R26833__.RAST.CDS.1772, Paeniclostridium_sordellii_R26833__.RAST.CDS.2666, Paeniclostridium_sordellii_R26833__.RAST.CDS.2445

Subsystem: Galactose metabolism